IMP biosynthesis via salvage pathway in Hoyosella altamirensis

Class: Purine metabolism. Proteins placed by automatic annotation (unreviewed entries).

Sub-pathway: IMP from hypoxanthine
Step 1 of 1: hypoxanthine phosphoribosyltransferase (EC 2.4.2.8). Genes: FHU29_002238 (A0A839RNA2)
  GMP + diphosphate = guanine + 5-phospho-alpha-D-ribose 1-diphosphate [RHEA:25424]
  IMP + diphosphate = hypoxanthine + 5-phospho-alpha-D-ribose 1-diphosphate [RHEA:17973]
